Protein glycosylation in Cicer arietinum

Class: Protein modification. Proteins placed by automatic annotation (unreviewed entries).

Member: alpha-1,6-mannosyl-glycoprotein 2-beta-N-acetylglucosaminyltransferase (EC 2.4.1.143). Genes: LOC101500842 (A0A1S2Z6Q9)
  an N(4)-{beta-D-GlcNAc-(1->2)-alpha-D-Man-(1->3)-[alpha-D-Man-(1->6)]-beta-D-Man-(1->4)-beta-D-GlcNAc-(1->4)-beta-D-GlcNAc}-L-asparaginyl-[protein] + UDP-N-acetyl-alpha-D-glucosamine = N(4)-{beta-D-GlcNAc-(1->2)-alpha-D-Man-(1->3)-[beta-D-GlcNAc-(1->2)-alpha-D-Man-(1->6)]-beta-D-Man-(1->4)-beta-D-GlcNAc-(1->4)-beta-D-GlcNAc}-L-asparaginyl-[protein] + UDP + H(+) [RHEA:12941]
Member: dolichyl-phosphate beta-D-mannosyltransferase (EC 2.4.1.83). Genes: LOC101501298 (A0A1S2YIL1)
  a di-trans,poly-cis-dolichyl phosphate + GDP-alpha-D-mannose = a di-trans,poly-cis-dolichyl beta-D-mannosyl phosphate + GDP [RHEA:21184]
Member: dolichyl-diphosphooligosaccharide--protein glycotransferase (EC 2.4.99.18). Genes: LOC101513271 (A0A1S2Y064), LOC101489932 (A0A1S2Z565)
  a di-trans,poly-cis-dolichyl diphosphooligosaccharide + L-asparaginyl-[protein] = N(4)-(oligosaccharide-(1->4)-N-acetyl-beta-D-glucosaminyl-(1->4)-N-acetyl-beta-D-glucosaminyl)-L-asparaginyl-[protein] + a di-trans,poly-cis-dolichyl diphosphate + H(+) [RHEA:22980]
Member: GDP-Man:Man2GlcNAc2-PP-dolichol alpha-1,6-mannosyltransferase (EC 2.4.1.257); GDP-Man:Man1GlcNAc2-PP-dolichol alpha-1,3-mannosyltransferase (EC 2.4.1.132). Genes: LOC101501052 (A0A1S2XZ29)
  an alpha-D-Man-(1->3)-beta-D-Man-(1->4)-beta-D-GlcNAc-(1->4)-alpha-D-GlcNAc-diphospho-di-trans,poly-cis-dolichol + GDP-alpha-D-mannose = an alpha-D-Man-(1->3)-[alpha-D-Man-(1->6)]-beta-D-Man-(1->4)-beta-D-GlcNAc-(1->4)-alpha-D-GlcNAc-diphospho-di-trans,poly-cis-dolichol + GDP + H(+) [RHEA:29519]
  a beta-D-Man-(1->4)-beta-D-GlcNAc-(1->4)-alpha-D-GlcNAc-diphospho-di-trans,poly-cis-dolichol + GDP-alpha-D-mannose = an alpha-D-Man-(1->3)-beta-D-Man-(1->4)-beta-D-GlcNAc-(1->4)-alpha-D-GlcNAc-diphospho-di-trans,poly-cis-dolichol + GDP + H(+) [RHEA:29515]
Member: GDP-Man:Man3GlcNAc2-PP-dolichol alpha-1,2-mannosyltransferase (EC 2.4.1.131). Genes: LOC101496921 (A0A1S2YVP5)
  an alpha-D-Man-(1->3)-[alpha-D-Man-(1->6)]-beta-D-Man-(1->4)-beta-D-GlcNAc-(1->4)-alpha-D-GlcNAc-diphospho-di-trans,poly-cis-dolichol + 2 GDP-alpha-D-mannose = an alpha-D-Man-(1->2)-alpha-D-Man-(1->2)-alpha-D-Man-(1->3)-[alpha-D-Man-(1->6)]-beta-D-Man-(1->4)-beta-D-GlcNAc-(1->4)-alpha-D-GlcNAc-diphospho-di-trans,poly-cis-dolichol + 2 GDP + 2 H(+) [RHEA:29523]
Member: ditrans,polycis-polyprenyl diphosphate synthase [(2E,6E)-farnesyl diphosphate specific] (EC 2.5.1.87). Genes: LOC101498340 (A0A1S3EG42)
  n isopentenyl diphosphate + (2E,6E)-farnesyl diphosphate = a di-trans,poly-cis-polyprenyl diphosphate + n diphosphate [RHEA:53008]
Other members. Genes: LOC101502380 (A0A1S2XA12), LOC101508594 (A0A1S2XFA9), LOC101498221 (A0A1S2XGJ8), LOC101500156 (A0A1S2XJ84), LOC101514849 (A0A1S2XL76), LOC101491509 (A0A1S2XMQ6), LOC101491839 (A0A1S2XSB7), LOC101496514 (A0A1S2XVF2), LOC101506182 (A0A1S2XWF2), LOC101512511 (A0A1S2XXX0), LOC101495537 (A0A1S2XY50), LOC101490816 (A0A1S2Y4N2), LOC101502563 (A0A1S2Y9L1), LOC101495564 (A0A1S2YC12), LOC101502044 (A0A1S2YIB5), LOC101495576 (A0A1S2YKA2), LOC101506450 (A0A1S2YKZ4), LOC101493126 (A0A1S2YNF6), LOC101492465 (A0A1S2YPC4), LOC101489015 (A0A1S2YPY1), LOC101499432 (A0A1S2YRK3), LOC101512585 (A0A1S2YTN0), LOC101501325 (A0A1S2YU19), LOC101510545 (A0A1S2YXJ6), LOC101513449 (A0A1S2YZQ9), LOC101506930 (A0A1S2Z1M2), LOC101503830 (A0A1S2Z4V8), LOC101515327 (A0A1S2Z5X5), LOC101514453 (A0A1S2Z6S9), LOC101504479 (A0A1S2Z799), LOC101508658 (A0A1S2Z7Z3), LOC101499836 (A0A1S3DYQ1), LOC101515358 (A0A1S3DYT4), LOC101499200 (A0A1S3EBN4), LOC101515433 (A0A3Q7XTQ7)
